Organism: Anaplasma phagocytophilum HZ, genome GCF_000013125.1 (Alphaproteobacteria); 2 of 12 orthologous groups of one pathway present.

- RlmE, 23S rRNA U2552 (ribose-2'-O)-methylase RlmE/FtsJ (COG0293; EC 2.1.1.166): APH_RS02180 (WP_044104100.1, 198 aa)
  uridine(2552) in 23S rRNA + S-adenosyl-L-methionine = 2'-O-methyluridine(2552) in 23S rRNA + S-adenosyl-L-homocysteine + H(+)
- RluA, 23S rRNA- or tRNA-specific pseudouridine synthase RluA (COG0564; EC 5.4.99.28;EC 5.4.99.29): APH_RS01580 (WP_011450492.1, 324 aa), APH_RS02365 (WP_020848903.1, 310 aa)
  uridine(32) in tRNA = pseudouridine(32) in tRNA; uridine(746) in 23S rRNA = pseudouridine(746) in 23S rRNA
Not found in this genome: RlmF (COG3129), RlmH (COG1576), RlmJ (COG2961), RlmK (COG1092), RlmL (COG0116), RlmM (COG2933), RlmN (COG0820), RlhA (COG0826), MrnC (COG1939), YhaM (COG3481)

Pathway or system: 23S rRNA modification.
